# Phenylalanine metabolism - Miscanthus floridulus
KEGG pathway mflo00360
Organism: Miscanthus floridulus (Eukaryotes > Plants > Monocots > Grass family)
Projected from a reference pathway through KEGG orthologs, so not all of it need apply to this organism.
Class: Metabolism > Amino acid metabolism

[Reactions]
* 5-Carboxy-2-pentenoyl-CoA => (3S)-3-Hydroxyadipyl-CoA. 5-Carboxy-2-pentenoyl-CoA + H2O <=> (3S)-3-Hydroxyadipyl-CoA (R06942, EC 4.2.1.17). Catalysed by enoyl-CoA hydratase: 136466477, 136540049, 136540061.
* (3S)-3-Hydroxyadipyl-CoA => 3-Oxoadipyl-CoA. (3S)-3-Hydroxyadipyl-CoA + NAD+ <=> 3-Oxoadipyl-CoA + NADH + H+ (R06941, EC 1.1.1.157). Catalysed by 3-hydroxybutyryl-CoA dehydrogenase: 136453178, 136456698, 136533415.
* Phenylpyruvate <=> L-Phenylalanine. L-Phenylalanine + 2-Oxoglutarate <=> Phenylpyruvate + L-Glutamate (R00694, EC 2.6.1.1, 2.6.1.5, 2.6.1.9). Catalysed by aspartate aminotransferase, chloroplastic: 136464713, 136478271; tyrosine aminotransferase: 136454772, 136482254, 136484153, 136484309, 136485218, 136485557, 136486179, 136490086; histidinol-phosphate aminotransferase: 136467598, 136477966; aspartate aminotransferase, cytoplasmic: 136453027, 136453286, 136456585, 136456593; aspartate aminotransferase, mitochondrial: 136463056, 136463149, 136471518, 136476136; bifunctional aspartate aminotransferase and glutamate/aspartate-prephenate aminotransferase: 136450814, 136512366.
* Phenylpyruvate => 2-Hydroxyphenylacetate. Phenylpyruvate + Oxygen <=> 2-Hydroxyphenylacetate + CO2 (R01372, EC 1.13.11.27). Catalysed by 4-hydroxyphenylpyruvate dioxygenase: 136475798, 136532171, 136543708, 136543711, 136543712, 136543713, 136543752, 136543753.
* Phenylpyruvate <=> 2-Hydroxy-3-phenylpropenoate (R01378, EC 5.3.2.1). Catalysed by phenylpyruvate tautomerase: 136483384, 136483416, 136504295, 136520185, 136529971.
* 2-Phenylacetamide => Phenylacetic acid. 2-Phenylacetamide + H2O <=> Phenylacetic acid + Ammonia (R02540, EC 3.5.1.4). Catalysed by amidase: 136495577, 136497661, 136497852, 136550152, 136550154, 136552713, 136552719.
* L-Phenylalanine => trans-Cinnamate. L-Phenylalanine <=> trans-Cinnamate + Ammonia (R00697, EC 4.3.1.24, 4.3.1.25). Catalysed by phenylalanine ammonia-lyase: 136467341, 136467342, 136467343, 136467365, 136467366, 136467367, 136468824, 136477727, 136477728, 136477730, 136477732, 136477789, 136477792, 136477793, 136488335, 136488336, 136488339, 136490959, 136491075, 136492953, 136496868; phenylalanine/tyrosine ammonia-lyase: 136467344, 136467364, 136477725.
* L-Phenylalanine => Phenethylamine. L-Phenylalanine <=> Phenethylamine + CO2 (R00699, EC 4.1.1.28). Catalysed by aromatic-L-amino-acid/L-tryptophan decarboxylase: 136454465, 136454468, 136472271, 136472329, 136472331, 136472332, 136472333, 136472335, 136480633, 136480655, 136481126, 136482861, 136483131, 136489473, 136489494, 136501529, 136501733, 136501827, 136502034, 136532582, 136541697.
* Phenethylamine <=> Phenylacetaldehyde. Phenethylamine + Oxygen + H2O <=> Phenylacetaldehyde + Ammonia + Hydrogen peroxide (R02613, EC 1.4.3.21). Catalysed by primary-amine oxidase: 136467701, 136467711, 136490781, 136490787, 136494585, 136496779, 136542488, 136544464, 136547098.
